# Homologous recombination - Alicyclobacillus curvatus
KEGG pathway acur03440
Organism: Alicyclobacillus curvatus (Prokaryotes > Bacteria > Bacilli > Alicyclobacillus)
Genes are placed on KEGG's reference pathway by orthology. The organism may not use every step.
Class: Genetic Information Processing > Replication and repair

[Genes]
  recJ (JZ785_00560): single-stranded-DNA-specific exonuclease RecJ [K07462; EC 3.1.-.-]
  ssb (JZ785_18650): single-stranded DNA-binding protein [K03111]
  recF (JZ785_18525): DNA replication/repair protein RecF [K03629]
  recO (JZ785_01550): DNA repair protein RecO [K03584]
  recR (JZ785_17175): recombination protein RecR [K06187]
  recA (JZ785_07840): recombinase RecA [K03553]
  polA (JZ785_24980): DNA polymerase I [K02335; EC 2.7.7.7]
  ruvA (JZ785_00485): Holliday junction branch migration protein RuvA [K03550]
  ruvB (JZ785_00490): Holliday junction branch migration DNA helicase RuvB [K03551; EC 5.6.2.4]
  ruvC (JZ785_00480): crossover junction endodeoxyribonuclease RuvC [K01159; EC 3.1.21.10]
  recG (JZ785_08515): ATP-dependent DNA helicase RecG [K03655; EC 5.6.2.4]
  JZ785_11290: DNA polymerase III subunit alpha [K02337; EC 2.7.7.7]
  dnaE (JZ785_24905): DNA polymerase III subunit alpha [K02337; EC 2.7.7.7]
  JZ785_08020: PolC-type DNA polymerase III [K03763; EC 2.7.7.7]
  dnaN (JZ785_18535): DNA polymerase III subunit beta [K02338; EC 2.7.7.7]
  dnaX (JZ785_17185): DNA polymerase III subunit gamma/tau [K02343; EC 2.7.7.7]
  holA (JZ785_01400): DNA polymerase III subunit delta [K02340; EC 2.7.7.7]
  JZ785_17125: hypothetical protein [K02341; EC 2.7.7.7]
  JZ785_01085: DNA polymerase III subunit epsilon [K02342; EC 2.7.7.7]
  JZ785_06375: DEAD/DEAH box helicase [K02342; EC 2.7.7.7]
  JZ785_27200: hypothetical protein [K02342; EC 2.7.7.7]
  priA (JZ785_08585): primosomal protein N' [K04066; EC 5.6.2.4]
